# Propanoate metabolism - Borrelia chilensis
KEGG pathway bchi00640
Organism: Borrelia chilensis (Prokaryotes > Bacteria > Spirochaetota > Borreliella)
Derived from the reference map by orthology, which does not show that the pathway is active here.
Class: Metabolism > Carbohydrate metabolism

## Reactions
- Propanoyl phosphate <=> Propanoyl-CoA. Propanoyl-CoA + Orthophosphate <=> Propanoyl phosphate + CoA (R00921, EC 2.3.1.8). Catalysed by phosphate acetyltransferase: OY14_02920.
- Propanoate <=> Propanoyl phosphate. ATP + Propanoate <=> ADP + Propanoyl phosphate (R01353, EC 2.7.2.1). Catalysed by acetate kinase: OY14_03105.
- 2-Hydroxybutanoic acid <=> 2-Oxobutanoate. 2-Hydroxybutanoic acid + NAD+ <=> 2-Oxobutanoate + NADH + H+ (R01000, EC 1.1.1.27). Catalysed by L-lactate dehydrogenase: ldh (OY14_00420).
- Glycerone phosphate => Methylglyoxal. Glycerone phosphate <=> Methylglyoxal + Orthophosphate (R01016, EC 4.2.3.3). Catalysed by methylglyoxal synthase: OY14_01780.
